Membrane Metabolism in Chitinophaga rupis DSM 21039
Subsystem of EMBL GEMs Chitinophaga rupis DSM 21039, a genome-scale metabolic model of Chitinophaga rupis DSM 21039. It holds 10 reactions and 4 genes.
The model file names no subsystems; reactions are grouped by the subsystem or pathway that their identifiers have in BiGG, VMH, KEGG or MetaCyc, so a group may be only a fragment of its pathway.

reaction | equation | compartment | EC | gene rule | PMID
FASm220 | 3 H+ + (S)-Methylmalonyl-CoA + 2 NADPH + Arachidic acid -> CO2 + CoA + H2O + 2 NADP+ + Methyl behenic acid | cytosol | - | WP_089909262.1 | -
FASm240 | 3 H+ + (S)-Methylmalonyl-CoA + 2 NADPH + Methyl behenic acid -> CO2 + CoA + H2O + 2 NADP+ + Dimethyl lignoceric acid | cytosol | - | WP_089909262.1 | -
FASm260 | 3 H+ + (S)-Methylmalonyl-CoA + 2 NADPH + Dimethyl lignoceric acid -> CO2 + CoA + H2O + 2 NADP+ + Tri-methyl hexacosanoate | cytosol | - | WP_089909262.1 | -
FASm280 | 3 H+ + (S)-Methylmalonyl-CoA + 2 NADPH + Tri-methyl hexacosanoate -> CO2 + CoA + H2O + 2 NADP+ + Tetra-methyl octacosanoate | cytosol | - | WP_089909262.1 | -
PDIMAS | 2 H+ + 2 Tetra-methyl octacosanoate + Phthiocerol A -> 2 H2O + Phthiocerol dimycocerosate A (Mtb) | cytosol | - | - | -
GGLUCT2 | 5 L Glutamyl L alanine -> L-Alanine + 5-Oxoproline | cytosol | - | - | -
PREPTHS | 14 H+ + 2 Malonyl-CoA + 2 (S)-Methylmalonyl-CoA + 10 NADPH + Eicosanoyl-ACP (n-C20:0) -> 2 CO2 + 4 CoA + 5 H2O + 10 NADP+ + Phthiocerol precursor bound ACP | cytosol | - | WP_089909262.1 and WP_089917445.1 and WP_089921456.1 | -
PREPHACPH | H2O + Phthiocerol precursor bound ACP -> Acyl carrier protein + H+ + Phthiocerol precursor | cytosol | - | WP_089920694.1 | -
PHTHDLS | H+ + Phthiocerol precursor -> CO2 + Phthiodolone | cytosol | - | - | -
PHTHS | S-Adenosyl-L-methionine + NADPH + Phthiodolone -> S-Adenosyl-L-homocysteine + NADP+ + Phthiocerol A | cytosol | - | - | -

Genes: WP_089909262.1, WP_089920694.1, WP_089917445.1, WP_089921456.1